Organism: Fragaria vesca
Source: MapMan bin assignment (PLAZA 5.0)

Genes assigned to this bin (1):
- FvH4_6g31270

MapMan bin: Amino acid metabolism > degradation > aromatic amino acid > aromatic-amino-acid aminotransferase
Identifier: 4.2.8.1
Parent bin: Amino acid metabolism > degradation > aromatic amino acid
